One subsystem of AGORA2 Acetanaerobacterium elongatum CGMCC 1 5012, a genome-scale metabolic model of Acetanaerobacterium elongatum CGMCC 1 5012, version 2.01: 24 reactions and 22 genes.

- H2O + Salicin 6-phosphate => 2-(Hydroxymethyl)phenol + D-Glucose 6-phosphate in the cytosol. 6-phospho-beta-glucosidase (EC 3.2.1.86), no gene assigned. MetaNetX MNXR68225.
- D-Glucose 6-phosphate <=> beta-D-glucose 6-phosphate in the cytosol. alpha-D-Glucose 6-phosphate ketol-isomerase (EC 5.3.1.9), encoded by BLR50_RS03360. MetaNetX MNXR69084.
- beta-D-glucose 6-phosphate <=> D-Fructose 6-phosphate in the cytosol. beta-D-Glucose 6-phosphate ketol-isomerase (EC 5.3.1.9), encoded by BLR50_RS03360. MetaNetX MNXR82946.
- ATP + D-Fructose 6-phosphate => ADP + D-Fructose 1,6-bisphosphate + H+ in the cytosol. Phosphofructokinase (EC 2.7.1.11), encoded by BLR50_RS07675. MetaNetX MNXR102507.
- D-Fructose 1,6-bisphosphate <=> Dihydroxyacetone phosphate + Glyceraldehyde 3-phosphate in the cytosol. Fructose-Bisphosphate Aldolase (EC 4.1.2.13), encoded by BLR50_RS01425. Rhea 14732; KEGG R01068; MetaNetX MNXR99459.
- Dihydroxyacetone phosphate <=> Glyceraldehyde 3-phosphate in the cytosol. Triose-Phosphate Isomerase (EC 5.3.1.1), encoded by BLR50_RS11670. KEGG R01015; MetaNetX MNXR104918.
- Glyceraldehyde 3-phosphate + NAD+ + phosphate <=> 3-Phospho-D-glyceroyl phosphate + H+ + NADH in the cytosol. Glyceraldehyde-3-Phosphate Dehydrogenase (EC 1.2.1.12, 1.2.1.59), encoded by BLR50_RS09020. Rhea 10303; KEGG R01061; MetaNetX MNXR100040.
- 3-Phospho-D-glycerate + ATP <=> 3-Phospho-D-glyceroyl phosphate + ADP in the cytosol. Phosphoglycerate Kinase (EC 2.7.2.3), encoded by BLR50_RS11685. Rhea 14804; KEGG R01512; MetaNetX MNXR102538.
- D-Glucose 6-phosphate <=> D-Fructose 6-phosphate in the cytosol. Glucose-6-Phosphate Isomerase (EC 5.3.1.9), encoded by BLR50_RS03360. MetaNetX MNXR102535.
- D-Glucose 1-phosphate <=> D-Glucose 6-phosphate in the cytosol. Phosphoglucomutase (EC 5.4.2.2, 5.4.2.5, 5.4.2.8), no gene assigned. KEGG R08639; MetaNetX MNXR102548.
- Ethanol + NAD+ <=> Acetaldehyde + H+ + NADH in the cytosol. alcohol dehydrogenase (ethanol) (EC 1.1.1.1, 1.1.1.71), encoded by BLR50_RS12325 or BLR50_RS11345 or BLR50_RS03390 or BLR50_RS08000. Rhea 25293; KEGG R00754; MetaNetX MNXR95725.
- Acetaldehyde + H2O + NAD+ => Acetate + 2 H+ + NADH in the cytosol. Aldehyde Dehydrogenase (Acetaldehyde, NAD) (EC 1.2.1.3, 1.2.1.5), encoded by BLR50_RS04415. Rhea 25297; KEGG R00710; MetaNetX MNXR95749.
- Acetate + ATP + CoA => Acetyl-CoA + AMP + Diphosphate in the cytosol. Acetyl Coenzyme A Synthetase (EC 6.2.1.1), encoded by BLR50_RS03260. Rhea 23179; KEGG R00235; MetaNetX MNXR95413.
- D-Glycerate 2-phosphate <=> H2O + Phosphoenolpyruvate in the cytosol. Enolase (EC 4.2.1.11), encoded by BLR50_RS09720. Rhea 10167; KEGG R00658; MetaNetX MNXR97932.
- ADP + H+ + Phosphoenolpyruvate => ATP + Pyruvate in the cytosol. Pyruvate Kinase (EC 2.7.1.40), encoded by BLR50_RS05490. Rhea 18160; KEGG R00200; MetaNetX MNXR103371.
- ATP + phosphate + Pyruvate => AMP + H+ + Phosphoenolpyruvate + Diphosphate in the cytosol. Pyruvate,phosphate dikinase. (EC 2.7.9.1), encoded by BLR50_RS04300. MetaNetX MNXR4389.
- ATP + D-Fructose 1-phosphate => ADP + D-Fructose 1,6-bisphosphate + H+ in the cytosol. fructose-1-phosphate kinase (EC 2.7.1.56), encoded by BLR50_RS12040 and unknown gene. MetaNetX MNXR2301.
- ATP + D-Glucose 1-phosphate + H+ => ADP alpha-D-glucoside(2-) + Diphosphate in the cytosol. glucose-1-phosphate adenylyltransferase (EC 2.7.7.27), encoded by BLR50_RS06705 and BLR50_RS06700. MetaNetX MNXR33815.
- ATP + D-glucose => ADP + D-Glucose 6-phosphate + H+ in the cytosol. Hexokinase (D-Glucose:ATP) (EC 2.7.1.1, 2.7.1.2), encoded by BLR50_RS07700. Rhea 17828; KEGG R00299; MetaNetX MNXR100612.
- ATP + beta D-glucose => ADP + beta-D-glucose 6-phosphate + H+ in the cytosol. ATPD-glucose 6-phosphotransferase (EC 2.7.1.1), encoded by BLR50_RS07700. MetaNetX MNXR5673.
- GTP + Oxaloacetate => CO2 + GDP + Phosphoenolpyruvate in the cytosol. Phosphoenolpyruvate Carboxykinase (GTP) (EC 4.1.1.32), encoded by BLR50_RS01785. MetaNetX MNXR69652.
- ATP + D-Tagatose 6-phosphate => ADP + H+ + D-Tagatose 1,6-biphosphate in the cytosol. Phosphofructokinase (EC 2.7.1.11), encoded by (BLR50_RS12040 and unknown gene) or BLR50_RS07675. MetaNetX MNXR4173.
- D-Glycerate 2-phosphate <=> 3-Phospho-D-glycerate in the cytosol. Phosphoglycerate Mutase (EC 5.4.2.1, 5.4.2.11, 5.4.2.12), encoded by BLR50_RS12650 or BLR50_RS11665. Rhea 15904; KEGG R01518; MetaNetX MNXR102547.
- D-Glyceraldehyde + H2O + NAD+ <=> D-glycerate + 2 H+ + NADH in the cytosol. D-Glyceraldehyde:NAD+ Oxidoreductase Ec:1.2.1.3, encoded by BLR50_RS04415. MetaNetX MNXR2740.

Subsystem: Glycolysis/gluconeogenesis